Organism: Quercus lobata
Source: MapMan bin assignment (PLAZA 5.0)

Genes assigned to this bin (9):
LOC115970654 LOC115975160 LOC115959228 QL08p026608 LOC115992925 QL07p008228 LOC115972323 LOC115955967 LOC115976616

MapMan bin: Cell wall organisation > hemicellulose > arabinogalactan > biosynthesis > beta-1,3-galactosyltransferase
Identifier: 21.2.5.1.1
Parent bin: Cell wall organisation > hemicellulose > arabinogalactan > biosynthesis
